Organism: Linum usitatissimum
Source: PlantRegMap

Targets with a motif in a conserved element (162):
Lus10042923.g, Lus10041651.g, Lus10036602.g, Lus10043033.g, Lus10020854.g, Lus10006131.g, Lus10032709.g, Lus10042496.g, Lus10011149.g, Lus10017337.g, Lus10016948.g, Lus10009849.g, Lus10032262.g, Lus10032613.g, Lus10001756.g, Lus10027554.g, Lus10012623.g, Lus10025469.g, Lus10002837.g, Lus10006305.g, Lus10034589.g, Lus10009396.g, Lus10031887.g, Lus10028324.g, Lus10018319.g,
Lus10037980.g, Lus10016364.g, Lus10005276.g, Lus10013181.g, Lus10013503.g, Lus10030694.g, Lus10014060.g, Lus10041079.g, Lus10041882.g, Lus10015525.g, Lus10008388.g, Lus10042642.g, Lus10000411.g, Lus10022362.g, Lus10011851.g, Lus10040320.g, Lus10006750.g, Lus10025484.g, Lus10035977.g, Lus10022230.g, Lus10020625.g, Lus10018879.g, Lus10019996.g, Lus10017976.g, Lus10041379.g,
Lus10005850.g, Lus10026709.g, Lus10005430.g, Lus10001859.g, Lus10017984.g, Lus10007249.g, Lus10020398.g, Lus10000509.g, Lus10023878.g, Lus10034058.g, Lus10032426.g, Lus10036404.g, Lus10013459.g, Lus10019791.g, Lus10018208.g, Lus10038963.g, Lus10038711.g, Lus10031630.g, Lus10042253.g, Lus10042984.g, Lus10035329.g, Lus10034082.g, Lus10034837.g, Lus10032341.g, Lus10025278.g,
Lus10035187.g, Lus10011301.g, Lus10016241.g, Lus10015549.g, Lus10029256.g, Lus10008642.g, Lus10013904.g, Lus10041693.g, Lus10006037.g, Lus10016884.g, Lus10036211.g, Lus10021090.g, Lus10006571.g, Lus10011084.g, Lus10042594.g, Lus10037775.g, Lus10006972.g, Lus10041106.g, Lus10014996.g, Lus10037972.g, Lus10036812.g, Lus10031929.g, Lus10004760.g, Lus10035011.g, Lus10022843.g,
Lus10013295.g, Lus10029179.g, Lus10005255.g, Lus10015770.g, Lus10003898.g, Lus10041979.g, Lus10026323.g, Lus10020549.g, Lus10041883.g, Lus10024130.g, Lus10005716.g, Lus10004732.g, Lus10037035.g, Lus10033383.g, Lus10011216.g, Lus10019923.g, Lus10038701.g, Lus10042845.g, Lus10020310.g, Lus10040991.g, Lus10022552.g, Lus10030668.g, Lus10001566.g, Lus10032496.g, Lus10024283.g,
Lus10027255.g, Lus10003212.g, Lus10002797.g, Lus10041692.g, Lus10029729.g, Lus10018532.g, Lus10034059.g, Lus10038700.g, Lus10005390.g, Lus10039985.g, Lus10008677.g, Lus10035819.g, Lus10029302.g, Lus10002843.g, Lus10004297.g, Lus10007975.g, Lus10014870.g, Lus10033825.g, Lus10001897.g, Lus10009870.g, Lus10039366.g, Lus10041206.g, Lus10031203.g, Lus10038215.g, Lus10014170.g,
Lus10003483.g, Lus10026143.g, Lus10028429.g, Lus10024123.g, Lus10039315.g, Lus10038318.g, Lus10028593.g, Lus10043353.g, Lus10034813.g, Lus10024191.g, Lus10032210.g, Lus10018769.g

Regulon: Lus10014784.g targets
